Organism: Cenchrus purpureus
Source: MapMan bin assignment (PLAZA 5.0)

Subgroup 1 (21):
GWHGAORA028348, GWHGAORA016251, GWHGAORA044582, GWHGAORA005375, GWHGAORA052763, GWHGAORA032609, GWHGAORA040108, GWHGAORA023689, GWHGAORA032518, GWHGAORA051716, GWHGAORA003688, GWHGAORA034853, GWHGAORA043756, GWHGAORA038646, GWHGAORA043748, GWHGAORA005393, GWHGAORA018900, GWHGAORA032604, GWHGAORA014433, GWHGAORA043842, GWHGAORA031886

Protein (61):
GWHGAORA002027, GWHGAORA002073, GWHGAORA002590, GWHGAORA003315, GWHGAORA003563, GWHGAORA005587, GWHGAORA005683, GWHGAORA005800, GWHGAORA005926, GWHGAORA005928, GWHGAORA006172, GWHGAORA008125, GWHGAORA009974, GWHGAORA010685, GWHGAORA010806, GWHGAORA010904, GWHGAORA014501, GWHGAORA015437, GWHGAORA026066, GWHGAORA027345, GWHGAORA027445, GWHGAORA028204, GWHGAORA028216, GWHGAORA029558, GWHGAORA031528,
GWHGAORA031529, GWHGAORA032919, GWHGAORA034048, GWHGAORA034049, GWHGAORA034782, GWHGAORA034798, GWHGAORA036497, GWHGAORA037539, GWHGAORA037541, GWHGAORA038279, GWHGAORA038533, GWHGAORA040249, GWHGAORA040518, GWHGAORA040852, GWHGAORA040889, GWHGAORA042088, GWHGAORA043008, GWHGAORA043121, GWHGAORA043594, GWHGAORA044877, GWHGAORA044878, GWHGAORA045293, GWHGAORA046672, GWHGAORA047646, GWHGAORA049706,
GWHGAORA049952, GWHGAORA049953, GWHGAORA049961, GWHGAORA050014, GWHGAORA054244, GWHGAORA055773, GWHGAORA055876, GWHGAORA056940, GWHGAORA058405, GWHGAORA064072, GWHGAORA064743

MapMan bin: Multi-process regulation > calcium-dependent signalling > CBL-CIPK calcium sensor and kinase complex
Identifier: 27.7.6
Parent bin: Multi-process regulation > calcium-dependent signalling
Child terms with annotated genes: Multi-process regulation > calcium-dependent signalling > CBL-CIPK calcium sensor and kinase complex > calcium sensor (CBL) (21); Multi-process regulation > calcium-dependent signalling > CBL-CIPK calcium sensor and kinase complex > CBL-dependent protein kinase (CIPK) (61)
